Organism: Venturia nashicola. Proteins placed by automatic annotation (unreviewed entries).

Sub-pathway: myo-inositol from D-glucose 6-phosphate
Step 1 of 2: inositol-3-phosphate synthase (EC 5.5.1.4). Genes: E6O75_ATG06219 (A0A4Z1NZN6)
  D-glucose 6-phosphate = 1D-myo-inositol 3-phosphate [RHEA:10716]
Step 2 of 2: inositol-phosphate phosphatase (EC 3.1.3.25). Genes: E6O75_ATG10972 (A0A4Z1P3Y7), E6O75_ATG04495 (A0A4Z1PNI5), E6O75_ATG04527 (A0A4Z1PR07)
  a myo-inositol phosphate + H2O = myo-inositol + phosphate [RHEA:24056]

Pathway: myo-inositol biosynthesis (polyol metabolism) in Venturia nashicola.
